Pathway: Lipoic acid metabolism - Tripterygium wilfordii (thunder duke vine)
KEGG pathway twl00785
Organism: Tripterygium wilfordii (thunder duke vine) (Eukaryotes > Plants > Eudicots > Bittersweet family)
Derived from the reference map by orthology, which does not show that the pathway is active here.
Class: Metabolism > Metabolism of cofactors and vitamins

## Pyruvate oxidation, pyruvate => acetyl-CoA (module M00307, complete in this genome)
1. Pyruvate + Thiamin diphosphate => 2-(alpha-Hydroxyethyl)thiamine diphosphate. Pyruvate + Thiamin diphosphate <=> 2-(alpha-Hydroxyethyl)thiamine diphosphate + CO2 (R00014, EC 1.2.4.1). Catalysed by pyruvate dehydrogenase E1 component subunit alpha: 119982167, 119983836, 119991878, 120000092, 120004521; pyruvate dehydrogenase E1 component subunit beta: 119991641, 120001092, 120007698, 120013872, 120015063.
2. 2-(alpha-Hydroxyethyl)thiamine diphosphate + Enzyme N6-(lipoyl)lysine <=> [Dihydrolipoyllysine-residue acetyltransferase] S-acetyldihydrolipoyllysine + Thiamin diphosphate (R03270, EC 1.2.4.1). Catalysed by pyruvate dehydrogenase E1 component subunit alpha: 119982167, 119983836, 119991878, 120000092, 120004521; pyruvate dehydrogenase E1 component subunit beta: 119991641, 120001092, 120007698, 120013872, 120015063.
3. [Dihydrolipoyllysine-residue acetyltransferase] S-acetyldihydrolipoyllysine => Acetyl-CoA + Enzyme N6-(dihydrolipoyl)lysine. Acetyl-CoA + Enzyme N6-(dihydrolipoyl)lysine <=> CoA + [Dihydrolipoyllysine-residue acetyltransferase] S-acetyldihydrolipoyllysine (R02569, EC 2.3.1.12). Catalysed by pyruvate dehydrogenase E2 component (dihydrolipoyllysine-residue acetyltransferase): 119980117, 119991965, 119991978, 119996465, 120002902, 120003108, 120006429.
  Alternative to steps 1-3: Pyruvate => Acetyl-CoA. Pyruvate + CoA + NAD+ <=> Acetyl-CoA + CO2 + NADH + H+ (R00209, EC 1.2.1.104). Catalysed by pyruvate dehydrogenase E1 component subunit alpha: 119982167, 119983836, 119991878, 120000092, 120004521; pyruvate dehydrogenase E1 component subunit beta: 119991641, 120001092, 120007698, 120013872, 120015063; dihydrolipoyl dehydrogenase: 120012986, 120013589, 120014412, 120014718; pyruvate dehydrogenase E2 component (dihydrolipoyllysine-residue acetyltransferase): 119980117, 119991965, 119991978, 119996465, 120002902, 120003108, 120006429.
4. Enzyme N6-(dihydrolipoyl)lysine <=> Enzyme N6-(lipoyl)lysine. Enzyme N6-(dihydrolipoyl)lysine + NAD+ <=> Enzyme N6-(lipoyl)lysine + NADH + H+ (R07618, EC 1.8.1.4). Catalysed by dihydrolipoyl dehydrogenase: 120012986, 120013589, 120014412, 120014718.

## Glycine cleavage system (module M00621, complete in this genome)
1. Glycine + Lipoylprotein <=> [Protein]-S8-aminomethyldihydrolipoyllysine + CO2 (R03425, EC 1.4.4.2). Catalysed by glycine cleavage system P protein (glycine dehydrogenase): 119993568, 119997300.
2. [Protein]-S8-aminomethyldihydrolipoyllysine + Tetrahydrofolate <=> Dihydrolipoylprotein + 5,10-Methylenetetrahydrofolate + Ammonia (R04125, EC 2.1.2.10). Catalysed by glycine cleavage system T protein (aminomethyltransferase): 119987618, 120005532.
3. Dihydrolipoylprotein <=> Lipoylprotein. Dihydrolipoylprotein + NAD+ <=> Lipoylprotein + NADH + H+ (R03815, EC 1.8.1.4). Catalysed by dihydrolipoyl dehydrogenase: 120012986, 120013589, 120014412, 120014718.
4. From the substrate of step 2: Glycine + Tetrahydrofolate => Ammonia + 5,10-Methylenetetrahydrofolate. Glycine + Tetrahydrofolate + NAD+ <=> 5,10-Methylenetetrahydrofolate + Ammonia + CO2 + NADH + H+ (R01221, EC 1.4.1.27). Catalysed by glycine cleavage system P protein (glycine dehydrogenase): 119993568, 119997300; dihydrolipoyl dehydrogenase: 120012986, 120013589, 120014412, 120014718; glycine cleavage system T protein (aminomethyltransferase): 119987618, 120005532; glycine cleavage system H protein: 119987347, 119988299, 119988874, 120017258.

## Lipoic acid biosynthesis, plants and bacteria, octanoyl-ACP => dihydrolipoyl-E2/H (module M00881, complete in this genome)
1. Octanoyl-[acp] => [Lipoyl-carrier protein E2]-N6-octanoyl-L-lysine. Octanoyl-[acp] + Lipoyl-carrier protein E2 <=> [Lipoyl-carrier protein E2]-N6-octanoyl-L-lysine + Acyl-carrier protein (R12427, EC 2.3.1.181). Catalysed by lipoyl(octanoyl) transferase: 120009274.
2. [Lipoyl-carrier protein E2]-N6-octanoyl-L-lysine => Enzyme N6-(dihydrolipoyl)lysine. Reaction R12423. No gene is listed for this step.
3. From the substrate of step 1: Octanoyl-[acp] => [Glycine cleavage system H]-N6-octanoyl-L-lysine. Octanoyl-[acp] + Glycine cleavage system H <=> [Glycine cleavage system H]-N6-octanoyl-L-lysine + Acyl-carrier protein (R12428, EC 2.3.1.181). Catalysed by lipoyl(octanoyl) transferase: 120009274; lipoyl(octanoyl) transferase 2: 119993154.
4. [Glycine cleavage system H]-N6-octanoyl-L-lysine => Dihydrolipoylprotein. Reaction R12424. No gene is listed for this step.

## Further reactions
  Links Enzyme N6-(dihydrolipoyl)lysine + 2-Methylpropanoyl-CoA and [Dihydrolipoyllysine-residue (2-methylpropanoyl)transferase] S-(2-methylpropanoyl)dihydrolipoyllysine. 2-Methylpropanoyl-CoA + Enzyme N6-(dihydrolipoyl)lysine <=> CoA + [Dihydrolipoyllysine-residue (2-methylpropanoyl)transferase] S-(2-methylpropanoyl)dihydrolipoyllysine (R02662, EC 2.3.1.168). Catalysed by 2-oxoisovalerate dehydrogenase E2 component (dihydrolipoyl transacylase): 120015103, 120016649.
  Links Enzyme N6-(dihydrolipoyl)lysine + (S)-2-Methylbutanoyl-CoA and [Dihydrolipoyllysine-residue (2-methylpropanoyl)transferase] S-(2-methylbutanoyl)dihydrolipoyllysine. (S)-2-Methylbutanoyl-CoA + Enzyme N6-(dihydrolipoyl)lysine <=> CoA + [Dihydrolipoyllysine-residue (2-methylpropanoyl)transferase] S-(2-methylbutanoyl)dihydrolipoyllysine (R03174, EC 2.3.1.168). Catalysed by 2-oxoisovalerate dehydrogenase E2 component (dihydrolipoyl transacylase): 120015103, 120016649.
  Links Enzyme N6-(dihydrolipoyl)lysine + 3-Methylbutanoyl-CoA and [Dihydrolipoyllysine-residue (2-methylpropanoyl)transferase] S-(3-methylbutanoyl)dihydrolipoyllysine. 3-Methylbutanoyl-CoA + Enzyme N6-(dihydrolipoyl)lysine <=> CoA + [Dihydrolipoyllysine-residue (2-methylpropanoyl)transferase] S-(3-methylbutanoyl)dihydrolipoyllysine (R04097, EC 2.3.1.168). Catalysed by 2-oxoisovalerate dehydrogenase E2 component (dihydrolipoyl transacylase): 120015103, 120016649.
  Links Thiamin diphosphate + 3-Methyl-2-oxobutanoic acid and 2-Methyl-1-hydroxypropyl-ThPP. 3-Methyl-2-oxobutanoic acid + Thiamin diphosphate <=> 2-Methyl-1-hydroxypropyl-ThPP + CO2 (R07599, EC 1.2.4.4). Catalysed by 2-oxoisovalerate dehydrogenase E1 component subunit alpha: 120016407; 2-oxoisovalerate dehydrogenase E1 component subunit beta: 119980072.
  Links 2-Methyl-1-hydroxypropyl-ThPP + Enzyme N6-(lipoyl)lysine and Thiamin diphosphate + [Dihydrolipoyllysine-residue (2-methylpropanoyl)transferase] S-(2-methylpropanoyl)dihydrolipoyllysine. 2-Methyl-1-hydroxypropyl-ThPP + Enzyme N6-(lipoyl)lysine <=> [Dihydrolipoyllysine-residue (2-methylpropanoyl)transferase] S-(2-methylpropanoyl)dihydrolipoyllysine + Thiamin diphosphate (R07600, EC 1.2.4.4). Catalysed by 2-oxoisovalerate dehydrogenase E1 component subunit alpha: 120016407; 2-oxoisovalerate dehydrogenase E1 component subunit beta: 119980072.
  Links Thiamin diphosphate + 4-Methyl-2-oxopentanoate and 3-Methyl-1-hydroxybutyl-ThPP. 4-Methyl-2-oxopentanoate + Thiamin diphosphate <=> 3-Methyl-1-hydroxybutyl-ThPP + CO2 (R07601, EC 1.2.4.4). Catalysed by 2-oxoisovalerate dehydrogenase E1 component subunit alpha: 120016407; 2-oxoisovalerate dehydrogenase E1 component subunit beta: 119980072.
  Links 3-Methyl-1-hydroxybutyl-ThPP + Enzyme N6-(lipoyl)lysine and Thiamin diphosphate + [Dihydrolipoyllysine-residue (2-methylpropanoyl)transferase] S-(3-methylbutanoyl)dihydrolipoyllysine. 3-Methyl-1-hydroxybutyl-ThPP + Enzyme N6-(lipoyl)lysine <=> [Dihydrolipoyllysine-residue (2-methylpropanoyl)transferase] S-(3-methylbutanoyl)dihydrolipoyllysine + Thiamin diphosphate (R07602, EC 1.2.4.4). Catalysed by 2-oxoisovalerate dehydrogenase E1 component subunit alpha: 120016407; 2-oxoisovalerate dehydrogenase E1 component subunit beta: 119980072.
  Links Thiamin diphosphate + (S)-3-Methyl-2-oxopentanoic acid and 2-Methyl-1-hydroxybutyl-ThPP. (S)-3-Methyl-2-oxopentanoic acid + Thiamin diphosphate <=> 2-Methyl-1-hydroxybutyl-ThPP + CO2 (R07603, EC 1.2.4.4). Catalysed by 2-oxoisovalerate dehydrogenase E1 component subunit alpha: 120016407; 2-oxoisovalerate dehydrogenase E1 component subunit beta: 119980072.
  Links 2-Methyl-1-hydroxybutyl-ThPP + Enzyme N6-(lipoyl)lysine and Thiamin diphosphate + [Dihydrolipoyllysine-residue (2-methylpropanoyl)transferase] S-(2-methylbutanoyl)dihydrolipoyllysine. 2-Methyl-1-hydroxybutyl-ThPP + Enzyme N6-(lipoyl)lysine <=> [Dihydrolipoyllysine-residue (2-methylpropanoyl)transferase] S-(2-methylbutanoyl)dihydrolipoyllysine + Thiamin diphosphate (R07604, EC 1.2.4.4). Catalysed by 2-oxoisovalerate dehydrogenase E1 component subunit alpha: 120016407; 2-oxoisovalerate dehydrogenase E1 component subunit beta: 119980072.
  [Dihydrolipoyllysine-residue succinyltransferase] S-glutaryldihydrolipoyllysine => Enzyme N6-(dihydrolipoyl)lysine + Glutaryl-CoA. Glutaryl-CoA + Enzyme N6-(dihydrolipoyl)lysine <=> CoA + [Dihydrolipoyllysine-residue succinyltransferase] S-glutaryldihydrolipoyllysine (R02571, EC 2.3.1.61). Catalysed by 2-oxoglutarate dehydrogenase E2 component (dihydrolipoamide succinyltransferase): 119992196, 120000541, 120007825.
  [Dihydrolipoyllysine-residue succinyltransferase] S-succinyldihydrolipoyllysine => Succinyl-CoA + Enzyme N6-(dihydrolipoyl)lysine. Succinyl-CoA + Enzyme N6-(dihydrolipoyl)lysine <=> CoA + [Dihydrolipoyllysine-residue succinyltransferase] S-succinyldihydrolipoyllysine (R02570, EC 2.3.1.61). Catalysed by 2-oxoglutarate dehydrogenase E2 component (dihydrolipoamide succinyltransferase): 119992196, 120000541, 120007825.

## Modules complete in this genome
  Glycine cleavage system (M00621)
  Pyruvate oxidation, pyruvate => acetyl-CoA (M00307)
  Lipoic acid biosynthesis, plants and bacteria, octanoyl-ACP => dihydrolipoyl-E2/H (M00881)
  Lipoic acid biosynthesis, eukaryotes, octanoyl-ACP => dihydrolipoyl-H (M00882)
